# Edwardsiella ictaluri Ei-60

Carbohydrate-active enzymes of this genome, by CAZy family (locus or protein name [GenBank protein]).
Taxonomy ID: 67780
Lineage: cellular organisms; Bacteria; Pseudomonadati; Pseudomonadota; Gammaproteobacteria; Enterobacterales; Hafniaceae; Edwardsiella
Glycoside Hydrolases (GH) in 19 proteins; GlycosylTransferases (GT) in 27 proteins; Polysaccharide Lyases (PL) in 2 proteins; Carbohydrate Esterases (CE) in 3 proteins; Carbohydrate-Binding Modules (CBM) in 5 proteins

GH2 (1): AAGU53_15190 (UidA) [XHQ68730.1]
GH3 (3): AAGU53_14310 [XHQ68583.1]; AAGU53_11760 (BglX) [XHQ68164.1]; AAGU53_08070 (NagZ) [XHQ70486.1]
GH4 (2): AAGU53_07940 [XHQ70463.1]; AAGU53_15145 [XHQ68724.1]
GH8 (1): AAGU53_16730 (BcsZ) [XHQ69000.1]
GH13 (1): AAGU53_09480 [XHQ67778.1]
GH20 (1): AAGU53_12915 [XHQ70762.1]
GH23 (2): AAGU53_13155 [XHQ68395.1]; AAGU53_03850 (MltF) [XHQ69792.1]
GH73 (1): AAGU53_06015 (FlgJ) [XHQ70145.1]
GH102 (1): AAGU53_03540 (MltA) [XHQ69736.1]
GH105 (1): AAGU53_12345 [XHQ68268.1]
GH108 (1): AAGU53_10035 [XHQ67859.1]
GH186 (1): AAGU53_05610 [XHQ70082.1]
GHnc (1): AAGU53_18175 [XHQ70870.1]
GT2 (2): AAGU53_06295 (ArnC) [XHQ70192.1]; AAGU53_05615 (MdoH) [XHQ70083.1]
GT4 (6): AAGU53_05780 [XHQ70112.1]; AAGU53_00265 [XHQ69188.1]; AAGU53_00270 [XHQ69189.1]; AAGU53_00290 [XHQ69193.1]; AAGU53_00285 (fragment) [XHQ69192.1]; AAGU53_05785 [XHQ70113.1]
GT5 (1): AAGU53_16365 (GlgA) [XHQ68941.1]
GT9 (2): AAGU53_00275 (RfaQ) [XHQ69190.1]; AAGU53_00305 (RfaF) [XHQ69196.1]
GT19 (1): AAGU53_03695 (LpxB) [XHQ69767.1]
GT25 (2): AAGU53_05775 [XHQ70111.1]; AAGU53_11245 [XHQ68072.1]
GT28 (1): AAGU53_03155 (MurG) [XHQ69671.1]
GT30 (1): AAGU53_00260 (WaaA) [XHQ69187.1]
GT35 (2): AAGU53_16335 (MalP) [XHQ68936.1]; AAGU53_16370 (GlgP) [XHQ70802.1]
GT51 (2): AAGU53_03435 (MrcB) [XHQ69720.1]; AAGU53_16145 (MrcA) [XHQ68903.1]
GT52 (1): AAGU53_05810 [XHQ70118.1]
GT56 (1): AAGU53_00450 [XHQ69222.1]
GT83 (1): AAGU53_06310 (ArnT) [XHQ70195.1]
GT119 (2): AAGU53_03150 (FtsW) [XHQ70638.1]; AAGU53_13105 (MrdB) [XHQ68385.1]
GT120 (1): AAGU53_00455 (WzyE) [XHQ69223.1]
GT121 (1): AAGU53_00295 [XHQ69194.1]
PL8 (2): AAGU53_14550 [XHQ68628.1]; AAGU53_14545 [XHQ68627.1]
CE9 (2): AAGU53_12945 (NagA) [XHQ68362.1]; AAGU53_12340 (NagA) [XHQ68267.1]
CE11 (1): AAGU53_03185 (LpxC) [XHQ69677.1]
CBM48+GH13 (2): AAGU53_16355 (GlgX) [XHQ70801.1]; AAGU53_16350 (GlgB) [XHQ68939.1]
CBM50 (2): AAGU53_07125 (MepM) [XHQ70324.1]; AAGU53_14345 (NlpD) [XHQ70775.1]
CBM50+CBM50 (1): AAGU53_01635 (AmiB) [XHQ70622.1]